EMBL GEMs Gordonia soli NBRC 108243: Glycolysis / Gluconeogenesis
Organism: Gordonia soli NBRC 108243
21 reactions and 30 genes.
The model file names no subsystems; reactions are grouped by the subsystem or pathway that their identifiers have in BiGG, VMH, KEGG or MetaCyc, so a group may be only a fragment of its pathway.

1. Alcohol dehydrogenase (ethanol, NADP) (ALCD2y), EC 1.1.1.1, 1.1.1.184, 1.1.1.2
   Ethanol + Nicotinamide adenine dinucleotide phosphate <-> Acetaldehyde + H+ + Nicotinamide adenine dinucleotide phosphate - reduced  (cytosol)
   Genes: WP_007623527.1 or WP_007624614.1

2. Enolase (ENO), EC 4.2.1.11
   D-Glycerate 2-phosphate <-> H2O + Phosphoenolpyruvate  (cytosol)
   Genes: WP_007620793.1

3. Pyruvate kinase (PYK), EC 2.7.1.40
   ADP + H+ + Phosphoenolpyruvate -> ATP + Pyruvate  (cytosol)
   Genes: WP_007623547.1

4. L-lactate dehydrogenase (LDH_L), EC 1.1.1.27
   L-Lactate + Nicotinamide adenine dinucleotide <-> H+ + Nicotinamide adenine dinucleotide - reduced + Pyruvate  (cytosol)
   Genes: WP_007619275.1

5. Pyruvate dehydrogenase (PDH), EC 2.3.1.12
   Coenzyme A + Nicotinamide adenine dinucleotide + Pyruvate -> Acetyl-CoA + CO2 + Nicotinamide adenine dinucleotide - reduced  (cytosol)
   Genes: WP_007622512.1 and WP_007622635.1 and WP_083862800.1

6. Fructose-bisphosphate aldolase (FBA), EC 4.1.2.13
   D-Fructose 1,6-bisphosphate <-> Dihydroxyacetone phosphate + Glyceraldehyde 3-phosphate  (cytosol)
   Genes: WP_007620067.1

7. Triose-phosphate isomerase (TPI), EC 5.3.1.1
   Dihydroxyacetone phosphate <-> Glyceraldehyde 3-phosphate  (cytosol)
   Genes: WP_040510431.1

8. Glyceraldehyde-3-phosphate dehydrogenase (GAPD), EC 1.2.1.59
   Glyceraldehyde 3-phosphate + Nicotinamide adenine dinucleotide + Phosphate <-> 3-Phospho-D-glyceroyl phosphate + H+ + Nicotinamide adenine dinucleotide - reduced  (cytosol)
   Genes: WP_007621195.1

9. Phosphoglycerate kinase (PGK), EC 2.7.2.3
   3-Phospho-D-glycerate + ATP <-> 3-Phospho-D-glyceroyl phosphate + ADP  (cytosol)
   Genes: WP_007621194.1

10. Fructose-bisphosphatase (FBP), EC 3.1.3.11
   D-Fructose 1,6-bisphosphate + H2O -> D-Fructose 6-phosphate + Phosphate  (cytosol)
   Genes: WP_007624549.1

11. Glucose-6-phosphate isomerase (PGI), EC 5.3.1.9
   D-Glucose 6-phosphate <-> D-Fructose 6-phosphate  (cytosol)
   Genes: WP_007620179.1

12. Glycine-cleavage complex (GCCc), EC 1.8.1.4
   Nicotinamide adenine dinucleotide + Dihydrolipolprotein -> H+ + Nicotinamide adenine dinucleotide - reduced + Lipoylprotein  (cytosol)
   Genes: WP_007617915.1 and WP_007623235.1

13. PEPCK re (PEPCK_re), EC 4.1.1.32
   GTP + Oxaloacetate -> CO2 + GDP + Phosphoenolpyruvate  (cytosol)
   Genes: WP_007618147.1

14. Phosphoglycerate mutase (PGM), EC 5.4.2.12
   D-Glycerate 2-phosphate <-> 3-Phospho-D-glycerate  (cytosol)
   Genes: WP_007622558.1 or WP_007623029.1 or WP_007624235.1 or WP_040509949.1 or WP_040510492.1

15. Glucose-6-phosphate phosphatase (G6PP), EC 3.1.3.9
   D-Glucose 6-phosphate + H2O -> D-Glucose + Phosphate  (cytosol)
   Genes: WP_007625488.1

16. Hexokinase (D-glucose:ATP) (HEX1), EC 2.7.1.2
   ATP + D-Glucose -> ADP + D-Glucose 6-phosphate + H+  (cytosol)
   Genes: WP_007622707.1 or WP_040509535.1

17. 1,4-alpha-glucan branching enzyme (glycogen -> bglycogen) (GLBRAN2), EC 2.4.1.18
   Glycogen -> Branching glycogen  (cytosol)
   Genes: WP_007621884.1

18. Glycogen debranching enzyme (bglycogen -> glycogen) (GLDBRAN2), EC 2.4.1.18
   Branching glycogen -> Glycogen  (cytosol)
   Genes: WP_007623594.1

19. Glycogen phosphorylase (GLCP)
   Glycogen + Phosphate -> D-Glucose 1-phosphate  (cytosol)
   Genes: WP_007621884.1 or WP_083862812.1

20. Glucose-1-phosphate adenylyltransferase (GLGC), EC 2.7.7.27
   ATP + D-Glucose 1-phosphate + H+ -> ADPglucose + Diphosphate  (cytosol)
   Genes: WP_040508953.1

21. Glycogen synthase (ADPGlc) (GLCS1), EC 2.4.1.21
   ADPglucose -> ADP + Glycogen + H+  (cytosol)
   Genes: WP_007618727.1